# A6H9Q3
Organism: Rattus norvegicus (translated from human by orthology)
Evidence: text mining, prediction, high-throughput screens or automatic expansion of pathway diagrams; not curated as such by hand
Identifier: A6H9Q3

Text-mined or predicted regulation:
Cdk1 (Cyclin-dependent kinase 1) acts on A6H9Q3 [NetworKIN; PMID 17570479]
Cdk2 acts on A6H9Q3 [NetworKIN; PMID 17570479]
Gsk3b acts on A6H9Q3 [NetworKIN; PMID 17570479]
A0A0G2JSI8 regulates transcription of A6H9Q3 [HTRIdb, RegNetwork, TRED, DoRothEA confidence D; PMID 20610535]
A6HC66 regulates transcription of A6H9Q3 [HTRIdb, PAZAR, DoRothEA confidence D; PMID 19828020]
A6HME0 induces transcription of A6H9Q3 [ExTRI; PMID 18089774]
E2f4 regulates transcription of A6H9Q3 [HTRIdb, PAZAR, DoRothEA confidence D; PMID 17531812]
Transcription factors without a cited paper, each regulates transcription of A6H9Q3: A0A8I5ZMQ8, Ets1, Foxa1, Foxp1, Gata3, Hnf4a, Tfap2c [PAZAR, DoRothEA confidence D]; A0A8I6AE94, A6JIQ4, A6KIC0, Esr2, Foxk2, Irf2, Klf5, Mbd1, Pax8, Sp4, Tgif2 [ReMap, DoRothEA confidence D]; A6HRJ3, Arid2 [ARACNe-GTEx, ReMap, DoRothEA confidence C]; Cebpd, Nrf1 [HOCOMOCO, ReMap, DoRothEA confidence C]; Nfic, Tfap2a [RegNetwork, TRED, DoRothEA confidence D]